Organism: Chenopodium quinoa
Source: MapMan bin assignment (PLAZA 5.0)

Polypeptide (2):
AUR62008868 AUR62031843

Receptor (2):
- LOC110689292 (leucine-rich repeat receptor-like protein kinase TDR)
- LOC110717884 (leucine-rich repeat receptor-like protein kinase TDR)

MapMan bin: Phytohormone action > signalling peptides > NCRP (non-cysteine-rich-peptide) category > CLE-TDIF-peptide activity
Identifier: 11.10.1.9
Parent bin: Phytohormone action > signalling peptides > NCRP (non-cysteine-rich-peptide) category
Child terms with annotated genes: Phytohormone action > signalling peptides > NCRP (non-cysteine-rich-peptide) category > CLE-TDIF-peptide activity > TDIF-precursor polypeptide (2); Phytohormone action > signalling peptides > NCRP (non-cysteine-rich-peptide) category > CLE-TDIF-peptide activity > TDIF-peptide receptor (PXY) (2)
